Organism: Pan paniscus
Source: Rat Genome Database Pathway Ontology annotations
Evidence codes: ISO sequence orthology

Genes annotated directly: ISO from SMPDB (10):
CYBB, CYBA, DUOX1, TPO, DUOX2, SLC5A5, NOX4, TG, SLC26A4, NOX3

Pathway: thyroid hormone biosynthetic pathway
The major thyroid hormones thyroxine (T4) or tetraidothyronine and triiodothyronine (T3) are the major thyroid hormones produced via processing of thyroglobulin precursor. T3 is the active hormone and is derived from T4 by the action of deiodinases.
Identifier: PW:0002521
Parent terms: part of thyroglobulin processing pathway
